Organism: Escherichia coli CFT073. Proteins placed by automatic annotation (unreviewed entries).

Sub-pathway: D-xylulose 5-phosphate from L-arabinose (bacterial route)
Step 3 of 3: L-ribulose-5-phosphate 4-epimerase (EC 5.1.3.4). Genes: araD (c0073, A0A0H2V408)
  L-ribulose 5-phosphate = D-xylulose 5-phosphate [RHEA:22368]

Pathway: L-arabinose degradation via L-ribulose (carbohydrate degradation) in Escherichia coli CFT073.
